Organism: Cenchrus purpureus
Source: MapMan bin assignment (PLAZA 5.0)

Genes assigned to this bin (21):
GWHGAORA004694, GWHGAORA004784, GWHGAORA005330, GWHGAORA010943, GWHGAORA010983, GWHGAORA029963, GWHGAORA030062, GWHGAORA030625, GWHGAORA030646, GWHGAORA032460, GWHGAORA036226, GWHGAORA039700, GWHGAORA040073, GWHGAORA042378, GWHGAORA042771, GWHGAORA042778, GWHGAORA043911, GWHGAORA046310, GWHGAORA046336, GWHGAORA053631, GWHGAORA056520

MapMan bin: Solute transport > primary active transport > V-type ATPase complex > membrane V0 subcomplex > subunit c
Identifier: 24.1.1.1.2
Parent bin: Solute transport > primary active transport > V-type ATPase complex > membrane V0 subcomplex
